Organism: Halomonas salipaludis. Proteins placed by automatic annotation (unreviewed entries).

Sub-pathway: N(2)-acetyl-L-ornithine from L-glutamate
Step 1 of 4: amino-acid N-acetyltransferase (EC 2.3.1.1). Genes: argA (CK498_14115, A0A2A2EUK4)
  L-glutamate + acetyl-CoA = N-acetyl-L-glutamate + CoA + H(+) [RHEA:24292]
Step 1 of 4: amino-acid N-acetyltransferase (EC 2.3.1.1); glutamate N-acetyltransferase (EC 2.3.1.35). Genes: argJ (CK498_17350, A0A2A2EQF1)
  L-glutamate + acetyl-CoA = N-acetyl-L-glutamate + CoA + H(+) [RHEA:24292]
  N(2)-acetyl-L-ornithine + L-glutamate = N-acetyl-L-glutamate + L-ornithine [RHEA:15349]
Step 2 of 4: acetylglutamate kinase (EC 2.7.2.8). Genes: argB (CK498_13430, A0A2A2EU89)
  N-acetyl-L-glutamate + ATP = N-acetyl-L-glutamyl 5-phosphate + ADP [RHEA:14629]
Step 3 of 4: N-acetyl-gamma-glutamyl-phosphate reductase (EC 1.2.1.38). Genes: argC (CK498_12645, A0A2A2EWR1)
  N-acetyl-L-glutamate 5-semialdehyde + phosphate + NADP(+) = N-acetyl-L-glutamyl 5-phosphate + NADPH + H(+) [RHEA:21588]
Step 4 of 4: acetylornithine transaminase (EC 2.6.1.11). Genes: argD (CK498_07435, A0A2A2F1U8)
  N(2)-acetyl-L-ornithine + 2-oxoglutarate = N-acetyl-L-glutamate 5-semialdehyde + L-glutamate [RHEA:18049]

Sub-pathway: carbamoyl phosphate from bicarbonate
Step 1 of 1: carbamoyl-phosphate synthase (glutamine-hydrolyzing) (EC 6.3.5.5). Genes: carA (CK498_10285, A0A2A2EYY0)
  hydrogencarbonate + L-glutamine + 2 ATP + H2O = carbamoyl phosphate + L-glutamate + 2 ADP + phosphate + 2 H(+) [RHEA:18633]
  L-glutamine + H2O = L-glutamate + NH4(+) [RHEA:15889]
Step 1 of 1: carbamoyl-phosphate synthase (glutamine-hydrolyzing) (EC 6.3.5.5); carbamoyl-phosphate synthase (ammonia) (EC 6.3.4.16). Genes: carB (CK498_10290, A0A2A2EWS5)
  hydrogencarbonate + L-glutamine + 2 ATP + H2O = carbamoyl phosphate + L-glutamate + 2 ADP + phosphate + 2 H(+) [RHEA:18633]
  hydrogencarbonate + NH4(+) + 2 ATP = carbamoyl phosphate + 2 ADP + phosphate + 2 H(+) [RHEA:18029]

Sub-pathway: L-arginine from L-ornithine and carbamoyl phosphate
Step 2 of 3: argininosuccinate synthase (EC 6.3.4.5). Genes: argG (CK498_00740, A0A2A2F2E2)
  L-citrulline + L-aspartate + ATP = 2-(N(omega)-L-arginino)succinate + AMP + diphosphate + H(+) [RHEA:10932]
Step 3 of 3: argininosuccinate lyase (EC 4.3.2.1). Genes: argH (CK498_10045, A0A2A2EYW9)
  2-(N(omega)-L-arginino)succinate = fumarate + L-arginine [RHEA:24020]

Pathway: L-arginine biosynthesis (amino-acid biosynthesis) in Halomonas salipaludis.
